Path2Models BMID000000142791: Carotenoid biosynthesis
Organism: Natrinema sp. (strain J7-2)
8 reactions and 3 genes.
The model assigns no subsystems; reactions are grouped by the KEGG pathway of their KEGG reaction, so a group may be only a fragment of its pathway. Arrows are two-way because the pipeline did not curate directions.

1. Geranylgeranyl-diphosphate:geranylgeranyl-diphosphate geranylgeranyltransferase (MNXR57020_i), EC 2.5.1.32, 2.5.1.99
   2 Geranylgeranyl diphosphate <-> diphosphate(3-) + (1R,2R,3R)-prephytoene diphosphate  (intracellular)
   Genes: NJ7G_1607

2. prephytoene diphosphate:geranylgeranyl-diphosphate geranylgeranyltransferase (MNXR15602_i), EC 2.5.1.32
   diphosphate(3-) + 15-cis-phytoene <-> (1R,2R,3R)-prephytoene diphosphate  (intracellular)
   Genes: NJ7G_1607

3. prephytoene diphosphate:geranylgeranyl-diphosphate geranylgeranyltransferase (MNXR8603_i), EC 2.5.1.32, 2.5.1.99
   diphosphate(3-) + all-trans-phytoene <-> (1R,2R,3R)-prephytoene diphosphate  (intracellular)
   Genes: NJ7G_1607

4. farnesyl-diphosphate:farnesyl-diphosphate farnesyltransferase (MNXR59177_i), EC 2.5.1.-, 2.5.1.103, 2.5.1.21, 2.5.1.96
   2 Farnesyl diphosphate <-> diphosphate(3-) + presqualene diphosphate  (intracellular)
   Genes: NJ7G_3653

5. 15-cis-phytoene:acceptor oxidoreductase (MNXR61213_i), EC 1.3.99.-, 1.3.99.28, 1.3.99.29, 1.3.99.30, 1.3.99.31
   15-cis-phytoene + an oxidized electron acceptor <-> all-trans-phytofluene + AH2  (intracellular)
   Genes: NJ7G_1612

6. 15-cis-phytoene:acceptor oxidoreductase (MNXR59715_i), EC 1.3.5.5, 1.3.99.-, 1.3.99.28, 1.3.99.29, 1.3.99.30, 1.3.99.31
   all-trans-zeta-carotene + AH2 <-> all-trans-phytofluene + an oxidized electron acceptor  (intracellular)
   Genes: NJ7G_1612

7. Neurosporene, hydrogen-donor:oxygen oxidoreductase (MNXR59719_i), EC 1.3.5.6, 1.3.99.26, 1.3.99.30, 1.3.99.31
   2 H2O + lycopene + an oxidized electron acceptor <-> AH2 + dioxygen + neurosporene  (intracellular)
   Genes: NJ7G_1612

8. zeta-Carotene, hydrogen-donor:oxygen oxidoreductase (MNXR59717_i), EC 1.3.5.6, 1.3.99.26, 1.3.99.28, 1.3.99.30, 1.3.99.31
   2 H2O + an oxidized electron acceptor + neurosporene <-> all-trans-zeta-carotene + AH2 + dioxygen  (intracellular)
   Genes: NJ7G_1612